Spermidine biosynthesis in Roseivirga seohaensis subsp. aquiponti

Class: Amine and polyamine biosynthesis. Proteins placed by automatic annotation (unreviewed entries).

Sub-pathway: spermidine from putrescine
Step 1 of 1: spermidine synthase (EC 2.5.1.16). Genes: speE (OB69_05390, A0A0L8ANI4)
  S-adenosyl 3-(methylsulfanyl)propylamine + putrescine = S-methyl-5'-thioadenosine + spermidine + H(+) [RHEA:12721]
